Organism: Halomonas eurihalina. Proteins placed by automatic annotation (unreviewed entries).

Sub-pathway: iminoaspartate from L-aspartate (dehydrogenase route)
Step 1 of 1: aspartate dehydrogenase (EC 1.4.1.21). Genes: nadX (FZZ93_12730, A0A5D9CW94)
  L-aspartate + NAD(+) + H2O = oxaloacetate + NH4(+) + NADH + H(+) [RHEA:11788]
  L-aspartate + NADP(+) + H2O = oxaloacetate + NH4(+) + NADPH + H(+) [RHEA:11784]

Sub-pathway: iminoaspartate from L-aspartate (oxidase route)
Step 1 of 1: L-aspartate oxidase (EC 1.4.3.16). Genes: nadB (FZZ93_15825, A0A5D9CNG8)
  L-aspartate + O2 = iminosuccinate + H2O2 [RHEA:25876]

Sub-pathway: nicotinate D-ribonucleotide from nicotinate
Step 1 of 1: nicotinate phosphoribosyltransferase (EC 6.3.4.21). Genes: FZZ93_09455 (A0A5D9D6K6)
  5-phospho-alpha-D-ribose 1-diphosphate + nicotinate + ATP + H2O = nicotinate beta-D-ribonucleotide + ADP + phosphate + diphosphate [RHEA:36163]

Sub-pathway: quinolinate from L-kynurenine
Step 2 of 3: kynureninase (EC 3.7.1.3). Genes: kynU (FZZ93_08790, A0A5D9D6S5)
  L-kynurenine + H2O = anthranilate + L-alanine + H(+) [RHEA:16813]
  3-hydroxy-L-kynurenine + H2O = 3-hydroxyanthranilate + L-alanine + H(+) [RHEA:25143]

Sub-pathway: quinolinate from iminoaspartate
Step 1 of 1: quinolinate synthase (EC 2.5.1.72). Genes: nadA (FZZ93_07665, A0A5D9D9Z8)
  iminosuccinate + dihydroxyacetone phosphate = quinolinate + phosphate + 2 H2O + H(+) [RHEA:25888]

Sub-pathway: nicotinate D-ribonucleotide from quinolinate
Step 1 of 1: nicotinate-nucleotide diphosphorylase (carboxylating) (EC 2.4.2.19). Genes: FZZ93_15095 (A0A5D9CP45)
  nicotinate beta-D-ribonucleotide + CO2 + diphosphate = quinolinate + 5-phospho-alpha-D-ribose 1-diphosphate + 2 H(+) [RHEA:12733]

Sub-pathway: deamido-NAD(+) from nicotinate D-ribonucleotide
Step 1 of 1: nicotinate-nucleotide adenylyltransferase (EC 2.7.7.18). Genes: nadD (FZZ93_00840, A0A5D9DCL6)
  nicotinate beta-D-ribonucleotide + ATP + H(+) = deamido-NAD(+) + diphosphate [RHEA:22860]

Sub-pathway: NAD(+) from deamido-NAD(+) (L-Gln route)
Step 1 of 1: NAD(+) synthase (glutamine-hydrolyzing) (EC 6.3.5.1). Genes: nadE (FZZ93_11810, A0A5D9CWD9)
  deamido-NAD(+) + L-glutamine + ATP + H2O = L-glutamate + AMP + diphosphate + NAD(+) + H(+) [RHEA:24384]

Pathway: NAD(+) biosynthesis (cofactor biosynthesis) in Halomonas eurihalina.
